KDO(2)-lipid A biosynthesis in Inquilinus limosus

Class: Glycolipid biosynthesis. Proteins placed by automatic annotation (unreviewed entries).

Other members. Genes: acpP (BWR60_11440, A0A211ZPF4)
